# Multi-process regulation > Programmed Cell Death (PCD) system > vacuole-mediated cell death > cysteine proteinase (VPE)

Organism: Sequoiadendron giganteum
Source: MapMan bin assignment (PLAZA 5.0)

Genes assigned to this bin (5):
SEGI_05708, SEGI_06108, SEGI_13276, SEGI_20398, SEGI_37121

Identifier: 27.2.4.1
Parent bin: Multi-process regulation > Programmed Cell Death (PCD) system > vacuole-mediated cell death
